alpha-Linolenic acid metabolism - Ficedula albicollis (collared flycatcher)
KEGG pathway fab00592
Organism: Ficedula albicollis (collared flycatcher) (Eukaryotes > Animals > Birds > Passeriformes)
Projected from a reference pathway through KEGG orthologs, so not all of it need apply to this organism.
Class: Metabolism > Lipid metabolism

Reactions:
* OPC8-CoA => trans-2-Enoyl-OPC8-CoA. OPC8-CoA + FAD <=> trans-2-Enoyl-OPC8-CoA + FADH2 (R07888, EC 1.3.3.6). Catalysed by acyl-CoA oxidase: ACOX1 (101805996), ACOX3 (101822181).
* 3-Oxo-OPC8-CoA => OPC6-CoA. OPC6-CoA + Acetyl-CoA <=> CoA + 3-Oxo-OPC8-CoA (R07891, EC 2.3.1.16). Catalysed by acetyl-CoA acyltransferase 1: ACAA1 (101816553).
* OPC6-CoA => trans-2-Enoyl-OPC6-CoA. OPC6-CoA + FAD <=> trans-2-Enoyl-OPC6-CoA + FADH2 (R07892, EC 1.3.3.6). Catalysed by acyl-CoA oxidase: ACOX1, ACOX3.
* 3-Oxo-OPC6-CoA => OPC4-CoA. OPC4-CoA + Acetyl-CoA <=> CoA + 3-Oxo-OPC6-CoA (R07895, EC 2.3.1.16). Catalysed by acetyl-CoA acyltransferase 1: ACAA1.
* OPC4-CoA => trans-2-Enoyl-OPC4-CoA. OPC4-CoA + FAD <=> trans-2-Enoyl-OPC4-CoA + FADH2 (R07896, EC 1.3.3.6). Catalysed by acyl-CoA oxidase: ACOX1, ACOX3.
* 3-Oxo-OPC4-CoA => (+)-7-Isojasmonic acid CoA. (+)-7-Isojasmonic acid CoA + Acetyl-CoA <=> CoA + 3-Oxo-OPC4-CoA (R07899, EC 2.3.1.16). Catalysed by acetyl-CoA acyltransferase 1: ACAA1.
* (9Z,12Z,15Z)-Octadecatrienoic acid => Stearidonic acid. (9Z,12Z,15Z)-Octadecatrienoic acid + Reduced acceptor + Oxygen <=> Stearidonic acid + Acceptor + 2 H2O (R07861, EC 1.14.19.-). Catalysed by acyl-CoA 6-desaturase (Delta-6 desaturase): FADS2 (101810111).
* Phosphatidylcholine => (9Z,12Z,15Z)-Octadecatrienoic acid. Phosphatidylcholine + H2O <=> 1-Acyl-sn-glycero-3-phosphocholine + (9Z,12Z,15Z)-Octadecatrienoic acid (R07859, EC 3.1.1.4). Catalysed by secretory phospholipase A2: PLA2G12B (101808732), PLA2G12A (101809176), 101809938, 101810138, PLA2G3 (101811403), PROCA1 (101821280), 101821833, PLA2G1B (101822141), 107604112; phospholipase B1, membrane-associated: 101808718, PLB1 (101812751); cytosolic phospholipase A2: PLA2G4F (101815208), 101815404, PLA2G4B (101816188), PLA2G4A (101816706), 101821258, 101821460, 101821661, 101821861, 101822056, PLA2G4E (101822250); calcium-independent phospholipase A2: PLA2G6 (101818570); HRAS-like suppressor 3: 101816770.
* Phosphatidylcholine => (9Z,12Z,15Z)-Octadecatrienoic acid. Phosphatidylcholine + H2O <=> 2-Acyl-sn-glycero-3-phosphocholine + (9Z,12Z,15Z)-Octadecatrienoic acid (R07860, EC 3.1.1.32). Catalysed by HRAS-like suppressor 3: 101816770.
